# Valine, leucine and isoleucine degradation - Actinoplanes friuliensis
KEGG pathway afs00280
Organism: Actinoplanes friuliensis (Prokaryotes > Bacteria > Actinomycetota > Actinoplanes)
Genes are placed on KEGG's reference pathway by orthology. The organism may not use every step.
Class: Metabolism > Amino acid metabolism

Leucine degradation, leucine => acetoacetate + acetyl-CoA (module M00036, partly present)
1. L-Leucine <=> 4-Methyl-2-oxopentanoate. L-Leucine + 2-Oxoglutarate <=> 4-Methyl-2-oxopentanoate + L-Glutamate (R01090, EC 2.6.1.42). Catalysed by branched-chain amino acid aminotransferase: AFR_29675, AFR_36855.
2. 4-Methyl-2-oxopentanoate + Enzyme N6-(lipoyl)lysine => [Dihydrolipoyllysine-residue (2-methylpropanoyl)transferase] S-(3-methylbutanoyl)dihydrolipoyllysine. 4-Methyl-2-oxopentanoate + Thiamin diphosphate <=> 3-Methyl-1-hydroxybutyl-ThPP + CO2 (R07601, EC 1.2.4.4). Catalysed by 2-oxoisovalerate dehydrogenase E1 component subunit alpha: AFR_00490, AFR_16920; 2-oxoisovalerate dehydrogenase E1 component subunit beta: AFR_16925, AFR_00485; 2-oxoisovalerate dehydrogenase E1 component: AFR_08790. Then: 3-Methyl-1-hydroxybutyl-ThPP + Enzyme N6-(lipoyl)lysine <=> [Dihydrolipoyllysine-residue (2-methylpropanoyl)transferase] S-(3-methylbutanoyl)dihydrolipoyllysine + Thiamin diphosphate (R07602, EC 1.2.4.4). Catalysed by 2-oxoisovalerate dehydrogenase E1 component subunit alpha: AFR_00490, AFR_16920; 2-oxoisovalerate dehydrogenase E1 component subunit beta: AFR_16925, AFR_00485; 2-oxoisovalerate dehydrogenase E1 component: AFR_08790.
3. [Dihydrolipoyllysine-residue (2-methylpropanoyl)transferase] S-(3-methylbutanoyl)dihydrolipoyllysine => 3-Methylbutanoyl-CoA + Enzyme N6-(dihydrolipoyl)lysine. 3-Methylbutanoyl-CoA + Enzyme N6-(dihydrolipoyl)lysine <=> CoA + [Dihydrolipoyllysine-residue (2-methylpropanoyl)transferase] S-(3-methylbutanoyl)dihydrolipoyllysine (R04097, EC 2.3.1.168). Catalysed by 2-oxoisovalerate dehydrogenase E2 component (dihydrolipoyl transacylase): AFR_16930, AFR_00480.
4. Enzyme N6-(dihydrolipoyl)lysine => Enzyme N6-(lipoyl)lysine. Enzyme N6-(dihydrolipoyl)lysine + NAD+ <=> Enzyme N6-(lipoyl)lysine + NADH + H+ (R07618, EC 1.8.1.4). Catalysed by dihydrolipoyl dehydrogenase: AFR_09260, AFR_25210.
5. From the product of step 3: 3-Methylbutanoyl-CoA => 3-Methylcrotonyl-CoA. 3-Methylbutanoyl-CoA + FAD <=> 3-Methylcrotonyl-CoA + FADH2 (R04095, EC 1.3.8.7). Catalysed by acyl-CoA dehydrogenase: AFR_38900, AFR_23160, AFR_38985.
6. 3-Methylcrotonyl-CoA => 3-Methylglutaconyl-CoA. Reaction R04138. No gene is listed for this step.
7. 3-Methylglutaconyl-CoA <=> (S)-3-Hydroxy-3-methylglutaryl-CoA. (S)-3-Hydroxy-3-methylglutaryl-CoA <=> 3-Methylglutaconyl-CoA + H2O (R02085, EC 4.2.1.18). Catalysed by methylglutaconyl-CoA hydratase: AFR_07825.
8. (S)-3-Hydroxy-3-methylglutaryl-CoA => Acetoacetate. (S)-3-Hydroxy-3-methylglutaryl-CoA <=> Acetyl-CoA + Acetoacetate (R01360, EC 4.1.3.4). Catalysed by hydroxymethylglutaryl-CoA lyase: AFR_00175, AFR_17570.

Further reactions
- Propanoyl-CoA => (S)-Methylmalonyl-CoA. ATP + Propanoyl-CoA + HCO3- <=> ADP + Orthophosphate + (S)-Methylmalonyl-CoA (R01859, EC 6.4.1.3). Catalysed by acetyl-CoA/propionyl-CoA/long-chain acyl-CoA carboxylase, biotin carboxylase, biotin carboxyl carrier protein: AFR_39385; propionyl-CoA/long-chain acyl-CoA carboxylase carboxyl transferase subunit: AFR_39325.
- (S)-Methylmalonyl-CoA <=> (R)-Methylmalonyl-CoA. (R)-Methylmalonyl-CoA <=> (S)-Methylmalonyl-CoA (R02765, EC 5.1.99.1). Catalysed by methylmalonyl-CoA/ethylmalonyl-CoA epimerase: AFR_37215.
- (R)-Methylmalonyl-CoA <=> Succinyl-CoA (R00833, EC 5.4.99.2). Catalysed by methylmalonyl-CoA mutase, N-terminal domain: AFR_39460.
- L-Leucine <=> 4-Methyl-2-oxopentanoate. L-Leucine + H2O + NAD+ <=> 4-Methyl-2-oxopentanoate + Ammonia + NADH + H+ (R01088, EC 1.4.1.9). Catalysed by leucine dehydrogenase: AFR_16115.
- 3-Methyl-2-oxobutanoic acid + Thiamin diphosphate => 2-Methyl-1-hydroxypropyl-ThPP. 3-Methyl-2-oxobutanoic acid + Thiamin diphosphate <=> 2-Methyl-1-hydroxypropyl-ThPP + CO2 (R07599, EC 1.2.4.4). Catalysed by 2-oxoisovalerate dehydrogenase E1 component subunit alpha: AFR_00490, AFR_16920; 2-oxoisovalerate dehydrogenase E1 component subunit beta: AFR_16925, AFR_00485; 2-oxoisovalerate dehydrogenase E1 component: AFR_08790.
- 2-Methyl-1-hydroxypropyl-ThPP + Enzyme N6-(lipoyl)lysine <=> [Dihydrolipoyllysine-residue (2-methylpropanoyl)transferase] S-(2-methylpropanoyl)dihydrolipoyllysine + Thiamin diphosphate (R07600, EC 1.2.4.4). Catalysed by 2-oxoisovalerate dehydrogenase E1 component subunit alpha: AFR_00490, AFR_16920; 2-oxoisovalerate dehydrogenase E1 component subunit beta: AFR_16925, AFR_00485; 2-oxoisovalerate dehydrogenase E1 component: AFR_08790.
- (S)-3-Methyl-2-oxopentanoic acid + Thiamin diphosphate => 2-Methyl-1-hydroxybutyl-ThPP. (S)-3-Methyl-2-oxopentanoic acid + Thiamin diphosphate <=> 2-Methyl-1-hydroxybutyl-ThPP + CO2 (R07603, EC 1.2.4.4). Catalysed by 2-oxoisovalerate dehydrogenase E1 component subunit alpha: AFR_00490, AFR_16920; 2-oxoisovalerate dehydrogenase E1 component subunit beta: AFR_16925, AFR_00485; 2-oxoisovalerate dehydrogenase E1 component: AFR_08790.
- Enzyme N6-(lipoyl)lysine + 2-Methyl-1-hydroxybutyl-ThPP => [Dihydrolipoyllysine-residue (2-methylpropanoyl)transferase] S-(2-methylbutanoyl)dihydrolipoyllysine + Thiamin diphosphate. 2-Methyl-1-hydroxybutyl-ThPP + Enzyme N6-(lipoyl)lysine <=> [Dihydrolipoyllysine-residue (2-methylpropanoyl)transferase] S-(2-methylbutanoyl)dihydrolipoyllysine + Thiamin diphosphate (R07604, EC 1.2.4.4). Catalysed by 2-oxoisovalerate dehydrogenase E1 component subunit alpha: AFR_00490, AFR_16920; 2-oxoisovalerate dehydrogenase E1 component subunit beta: AFR_16925, AFR_00485; 2-oxoisovalerate dehydrogenase E1 component: AFR_08790.
- [Dihydrolipoyllysine-residue (2-methylpropanoyl)transferase] S-(2-methylbutanoyl)dihydrolipoyllysine => (S)-2-Methylbutanoyl-CoA + Enzyme N6-(dihydrolipoyl)lysine. (S)-2-Methylbutanoyl-CoA + Enzyme N6-(dihydrolipoyl)lysine <=> CoA + [Dihydrolipoyllysine-residue (2-methylpropanoyl)transferase] S-(2-methylbutanoyl)dihydrolipoyllysine (R03174, EC 2.3.1.168). Catalysed by 2-oxoisovalerate dehydrogenase E2 component (dihydrolipoyl transacylase): AFR_16930, AFR_00480.
- (S)-2-Methylbutanoyl-CoA => 2-Methylbut-2-enoyl-CoA. (S)-2-Methylbutanoyl-CoA + Acceptor <=> 2-Methylbut-2-enoyl-CoA + Reduced acceptor (R03172, EC 1.3.8.5, 1.3.8.7). Catalysed by acyl-CoA dehydrogenase: AFR_38900, AFR_23160, AFR_38985; short-chain 2-methylacyl-CoA dehydrogenase: AFR_00195.
- 2-Methylbut-2-enoyl-CoA => (2S,3S)-3-Hydroxy-2-methylbutanoyl-CoA. (2S,3S)-3-Hydroxy-2-methylbutanoyl-CoA <=> 2-Methylbut-2-enoyl-CoA + H2O (R04204, EC 4.2.1.17). Catalysed by enoyl-CoA hydratase: AFR_37065.
- 2-Methylacetoacetyl-CoA => Propanoyl-CoA + Acetyl-CoA. Propanoyl-CoA + Acetyl-CoA <=> CoA + 2-Methylacetoacetyl-CoA (R00927, EC 2.3.1.16). Catalysed by acetyl-CoA acyltransferase: AFR_35200, AFR_42355, AFR_19520.
- Acetyl-CoA <=> Acetoacetyl-CoA. 2 Acetyl-CoA <=> CoA + Acetoacetyl-CoA (R00238, EC 2.3.1.16, 2.3.1.9). Catalysed by acetyl-CoA C-acetyltransferase: AFR_37210, AFR_05410; acetyl-CoA acyltransferase: AFR_35200, AFR_42355, AFR_19520.
- [Dihydrolipoyllysine-residue (2-methylpropanoyl)transferase] S-(2-methylpropanoyl)dihydrolipoyllysine => 2-Methylpropanoyl-CoA + Enzyme N6-(dihydrolipoyl)lysine. 2-Methylpropanoyl-CoA + Enzyme N6-(dihydrolipoyl)lysine <=> CoA + [Dihydrolipoyllysine-residue (2-methylpropanoyl)transferase] S-(2-methylpropanoyl)dihydrolipoyllysine (R02662, EC 2.3.1.168). Catalysed by 2-oxoisovalerate dehydrogenase E2 component (dihydrolipoyl transacylase): AFR_16930, AFR_00480.
- 2-Methylpropanoyl-CoA => 2-Methylprop-2-enoyl-CoA. 2-Methylpropanoyl-CoA + Acceptor <=> 2-Methylprop-2-enoyl-CoA + Reduced acceptor (R02661, EC 1.3.8.5, 1.3.8.7). Catalysed by acyl-CoA dehydrogenase: AFR_38900, AFR_23160, AFR_38985; short-chain 2-methylacyl-CoA dehydrogenase: AFR_00195.
- 2-Methylprop-2-enoyl-CoA => (S)-3-Hydroxyisobutyryl-CoA. 2-Methylprop-2-enoyl-CoA + H2O <=> (S)-3-Hydroxyisobutyryl-CoA (R04224, EC 4.2.1.17). Catalysed by enoyl-CoA hydratase: AFR_37065.
- (S)-3-Hydroxyisobutyrate <=> (S)-Methylmalonate semialdehyde. (S)-3-Hydroxyisobutyrate + NAD+ <=> (S)-Methylmalonate semialdehyde + NADH + H+ (R05066, EC 1.1.1.31). Catalysed by 3-hydroxyisobutyrate dehydrogenase: AFR_15655, AFR_15665, AFR_18780.
- (S)-Methylmalonate semialdehyde => Methylmalonate. (S)-Methylmalonate semialdehyde + NAD+ + H2O <=> Methylmalonate + NADH + H+ (R03869, EC 1.2.1.3). Catalysed by aldehyde dehydrogenase (NAD+): AFR_39505, AFR_38975.
- 3-Methylcrotonyl-CoA <=> 3-Hydroxyisovaleryl-CoA. 3-Hydroxyisovaleryl-CoA <=> 3-Methylcrotonyl-CoA + H2O (R04137, EC 4.2.1.17). Catalysed by enoyl-CoA hydratase: AFR_37065.
- Acetoacetate => Acetoacetyl-CoA. ATP + Acetoacetate + CoA <=> AMP + Diphosphate + Acetoacetyl-CoA (R01357, EC 6.2.1.16). Catalysed by acetoacetyl-CoA synthetase: AFR_05620.
- L-Valine <=> 3-Methyl-2-oxobutanoic acid. L-Valine + 2-Oxoglutarate <=> 3-Methyl-2-oxobutanoic acid + L-Glutamate (R01214, EC 2.6.1.42). Catalysed by branched-chain amino acid aminotransferase: AFR_29675, AFR_36855.
- L-Valine <=> 3-Methyl-2-oxobutanoic acid. L-Valine + H2O + NAD+ <=> 3-Methyl-2-oxobutanoic acid + Ammonia + NADH + H+ (R01434, EC 1.4.1.23, 1.4.1.9). Catalysed by leucine dehydrogenase: AFR_16115; valine dehydrogenase (NAD+): AFR_00765.
- 2-Methyl-3-oxopropanoate => Propanoyl-CoA. 2-Methyl-3-oxopropanoate + CoA + NAD+ <=> Propanoyl-CoA + CO2 + NADH + H+ (R00922, EC 1.2.1.27). Catalysed by malonate-semialdehyde dehydrogenase (acetylating) / methylmalonate-semialdehyde dehydrogenase: AFR_27560, AFR_20705.
- L-Isoleucine <=> (S)-3-Methyl-2-oxopentanoic acid. L-Isoleucine + 2-Oxoglutarate <=> (S)-3-Methyl-2-oxopentanoic acid + L-Glutamate (R02199, EC 2.6.1.42). Catalysed by branched-chain amino acid aminotransferase: AFR_29675, AFR_36855.
- L-3-Aminoisobutanoate <=> (S)-Methylmalonate semialdehyde. L-3-Aminoisobutanoate + 2-Oxoglutarate <=> (S)-Methylmalonate semialdehyde + L-Glutamate (R04188, EC 2.6.1.22). Catalysed by 4-aminobutyrate aminotransferase / (S)-3-amino-2-methylpropionate transaminase / 5-aminovalerate transaminase: AFR_27785.

Compounds on the reference map, across all species
Acetyl-CoA; Thiamin diphosphate; Succinyl-CoA; Propanoyl-CoA; L-Leucine; 3-Methyl-2-oxobutanoic acid; Acetoacetate; L-Valine; 4-Methyl-2-oxopentanoate; Acetoacetyl-CoA; 2-Methyl-3-oxopropanoate; (S)-3-Hydroxy-3-methylglutaryl-CoA; L-Isoleucine; 2-Methylpropanoyl-CoA; (S)-3-Methyl-2-oxopentanoic acid; (S)-Methylmalonyl-CoA; (R)-3-Amino-2-methylpropanoate; (R)-Methylmalonyl-CoA; Methylmalonate; 3-Methylbutanoyl-CoA; 3-Methylcrotonyl-CoA; 3-Methylglutaconyl-CoA; L-3-Aminoisobutanoate; 2-Methylacetoacetyl-CoA; 2-Methylbut-2-enoyl-CoA; 2-Methylprop-2-enoyl-CoA; (2S,3S)-3-Hydroxy-2-methylbutanoyl-CoA; Branched chain fatty acid; 3-Hydroxyisovaleryl-CoA; (S)-3-Hydroxyisobutyryl-CoA; (S)-3-Hydroxyisobutyrate; (S)-Methylmalonate semialdehyde; Enzyme N6-(lipoyl)lysine; Enzyme N6-(dihydrolipoyl)lysine; 3-Methyl-1-hydroxybutyl-ThPP; [Dihydrolipoyllysine-residue (2-methylpropanoyl)transferase] S-(3-methylbutanoyl)dihydrolipoyllysine; 2-Methyl-1-hydroxypropyl-ThPP; [Dihydrolipoyllysine-residue (2-methylpropanoyl)transferase] S-(2-methylpropanoyl)dihydrolipoyllysine; 2-Methyl-1-hydroxybutyl-ThPP; [Dihydrolipoyllysine-residue (2-methylpropanoyl)transferase] S-(2-methylbutanoyl)dihydrolipoyllysine; (S)-2-Methylbutanoyl-CoA; 3-Hydroxyisovalerate

Related pathways
- Citrate cycle (TCA cycle); Pyrimidine metabolism; Valine, leucine and isoleucine biosynthesis; Propanoate metabolism; Terpenoid backbone biosynthesis
